Phytohormone action > signalling peptides > NCRP (non-cysteine-rich-peptide) category > CLE-peptide activity
Capsicum annuum, MapMan bin assignment (PLAZA 5.0)

Identifier: 11.10.1.10
Parent bin: Phytohormone action > signalling peptides > NCRP (non-cysteine-rich-peptide) category
Child terms with annotated genes: Phytohormone action > signalling peptides > NCRP (non-cysteine-rich-peptide) category > CLE-peptide activity > CLE-precursor polypeptide (2)

Phytohormone action > signalling peptides > NCRP (non-cysteine-rich-peptide) category > CLE-peptide activity > CLE-precursor polypeptide (2):
CAN.G162.23, CAN.G79.56
